VEGFA-VEGFR2 signaling (part 3 of 3)
Mus musculus pathway, WikiPathways WP3888
This pathway was inferred from Homo sapiens pathway WP3888.gpml (WP3888_r126337) with a 95.0% conversion rate.
Classified as: vascular endothelial growth factor signaling pathway; endothelial cell

- Koika V et al. (2010) PKG-I inhibition attenuates vascular endothelial growth factor-stimulated angiogenesis. Vascul Pharmacol. PMID 20813203
- Wu G et al. (2006) Involvement of COX-2 in VEGF-induced angiogenesis via P38 and JNK pathways in vascular endothelial cells. Cardiovasc Res. PMID 16336951
- Holmqvist K et al. (2004) The adaptor protein shb binds to tyrosine 1175 in vascular endothelial growth factor (VEGF) receptor-2 and regulates VEGF-dependent cellular migration. J Biol Chem. PMID 15026417
- Wiesmann C et al. (1997) Crystal structure at 1.7 A resolution of VEGF in complex with domain 2 of the Flt-1 receptor. Cell. PMID 9393862
- Serrels B et al. (2007) Focal adhesion kinase controls actin assembly via a FERM-mediated interaction with the Arp2/3 complex. Nat Cell Biol. PMID 17721515
- Wang Y et al. (2011) Regulation of VEGF-induced endothelial cell migration by mitochondrial reactive oxygen species. Am J Physiol Cell Physiol. PMID 21653897
- Jopling HM et al. (2014) Endosome-to-Plasma Membrane Recycling of VEGFR2 Receptor Tyrosine Kinase Regulates Endothelial Function and Blood Vessel Formation. Cells. PMID 24785348
- Rusnak F et al. . PMID 11015619
- Schweighofer B et al. (2009) The VEGF-induced transcriptional response comprises gene clusters at the crossroad of angiogenesis and inflammation. Thromb Haemost. PMID 19718476
- Favia A et al. (2014) VEGF-induced neoangiogenesis is mediated by NAADP and two-pore channel-2-dependent Ca2+ signaling. Proc Natl Acad Sci U S A. PMID 25331892
- Jiang BH et al. . PMID 18440854
- Jin H et al. . PMID 20826718
- Lamalice L et al. (2006) Phosphorylation of Tyr1214 within VEGFR-2 triggers the recruitment of Nck and activation of Fyn leading to SAPK2/p38 activation and endothelial cell migration in response to VEGF. J Biol Chem. PMID 16966330
- Kaur S et al. (2011) RhoJ/TCL regulates endothelial motility and tube formation and modulates actomyosin contractility and focal adhesion numbers. Arterioscler Thromb Vasc Biol. PMID 21148427
- Levine YC et al. (2007) Agonist-modulated regulation of AMP-activated protein kinase (AMPK) in endothelial cells. Evidence for an AMPK -> Rac1 -> Akt -> endothelial nitric-oxide synthase pathway. J Biol Chem. PMID 17519230
- Benedito R et al. (2009) The notch ligands Dll4 and Jagged1 have opposing effects on angiogenesis. Cell. PMID 19524514
- Morbidelli L et al. (1996) Nitric oxide mediates mitogenic effect of VEGF on coronary venular endothelium. Am J Physiol. PMID 8769777
- Marumo T et al. (1999) Vascular endothelial growth factor activates nuclear factor-kappaB and induces monocyte chemoattractant protein-1 in bovine retinal endothelial cells. Diabetes. PMID 10331420
- Ali N et al. (2006) The novel Src kinase inhibitor M475271 inhibits VEGF-induced vascular endothelial-cadherin and beta-catenin phosphorylation but increases their association. J Pharmacol Sci. PMID 16974068
- Long X et al. (2005) Rheb binds and regulates the mTOR kinase. Curr Biol. PMID 15854902
- Hartsough EJ et al. . PMID 24300896
- Herzog B et al. (2011) VEGF binding to NRP1 is essential for VEGF stimulation of endothelial cell migration, complex formation between NRP1 and VEGFR2, and signaling via FAK Tyr407 phosphorylation. Mol Biol Cell. PMID 21653826
- Sacco F et al. . PMID 19494114
- Kusaba T et al. (2010) Klotho is associated with VEGF receptor-2 and the transient receptor potential canonical-1 Ca2+ channel to maintain endothelial integrity. Proc Natl Acad Sci U S A. PMID 20966350
- Lakshmikanthan S et al. (2011) Rap1 promotes VEGFR2 activation and angiogenesis by a mechanism involving integrin αvβ₃. Blood. PMID 21636859
- Armesilla AL et al. (1999) Vascular endothelial growth factor activates nuclear factor of activated T cells in human endothelial cells: a role for tissue factor gene expression. Mol Cell Biol. PMID 10022890
- Inoki K et al. (2003) TSC2 mediates cellular energy response to control cell growth and survival. Cell. PMID 14651849
- Dikov MM et al. (2001) Vascular endothelial growth factor effects on nuclear factor-kappaB activation in hematopoietic progenitor cells. Cancer Res. PMID 11280761
- . PMID 21192934
- Bryan BA et al. . PMID 20400538
- Yu J et al. (2004) p38 Mitogen-activated protein kinase regulation of endothelial cell migration depends on urokinase plasminogen activator expression. J Biol Chem. PMID 15371454
- Ballmer-Hofer K et al. (2011) Neuropilin-1 promotes VEGFR-2 trafficking through Rab11 vesicles thereby specifying signal output. Blood. PMID 21586748
- Shu X et al. . PMID 12391145
- Alexander RA et al. (2012) VEGF-induced endothelial cell migration requires urokinase receptor (uPAR)-dependent integrin redistribution. Cardiovasc Res. PMID 22287577
- Stoletov KV et al. . PMID 12154000
- Oshikawa J et al. (2012) Novel role of p66Shc in ROS-dependent VEGF signaling and angiogenesis in endothelial cells. Am J Physiol Heart Circ Physiol. PMID 22101521
- Sasaki A et al. . PMID 12717443
- Liu X et al. (2008) Transcription enhancer factor 3 (TEF3) mediates the expression of Down syndrome candidate region 1 isoform 1 (DSCR1-1L) in endothelial cells. J Biol Chem. PMID 18840614
- Schaller MD . PMID 20332118
- Kikuchi A et al. . PMID 22017973
- Liu J et al. (1999) Angiogenesis activators and inhibitors differentially regulate caveolin-1 expression and caveolae formation in vascular endothelial cells. Angiogenesis inhibitors block vascular endothelial growth factor-induced down-regulation of caveolin-1. J Biol Chem. PMID 10336480
- Blanes MG et al. (2007) Phosphorylation of tyrosine 801 of vascular endothelial growth factor receptor-2 is necessary for Akt-dependent endothelial nitric-oxide synthase activation and nitric oxide release from endothelial cells. J Biol Chem. PMID 17303569
- Kusuhara S et al. (2012) Arhgef15 promotes retinal angiogenesis by mediating VEGF-induced Cdc42 activation and potentiating RhoJ inactivation in endothelial cells. PLoS One. PMID 23029280
- . PMID 29100366
- Domigan CK et al. (2015) Autocrine VEGF maintains endothelial survival through regulation of metabolism and autophagy. J Cell Sci. PMID 25956888
- Yu Y et al. (1999) MAP kinases, phosphatidylinositol 3-kinase, and p70 S6 kinase mediate the mitogenic response of human endothelial cells to vascular endothelial growth factor. J Cell Physiol. PMID 10048588
- Gavard J et al. (2006) VEGF controls endothelial-cell permeability by promoting the beta-arrestin-dependent endocytosis of VE-cadherin. Nat Cell Biol. PMID 17060906
- Suarez S et al. (2001) VEGF transiently disrupts gap junctional communication in endothelial cells. J Cell Sci. PMID 11228166
- Hoeppner LH et al. (2015) RhoC maintains vascular homeostasis by regulating VEGF-induced signaling in endothelial cells. J Cell Sci. PMID 26136364
- Ikeda S et al. . PMID 1569
- Marchand C et al. (2006) Role of MSK1 in the signaling pathway leading to VEGF-mediated PAF synthesis in endothelial cells. J Cell Biochem. PMID 16479592
- Ewan LC et al. (2006) Intrinsic tyrosine kinase activity is required for vascular endothelial growth factor receptor 2 ubiquitination, sorting and degradation in endothelial cells. Traffic. PMID 17004325
- Su YT et al. (2013) Monoubiquitination of filamin B regulates vascular endothelial growth factor-mediated trafficking of histone deacetylase 7. Mol Cell Biol. PMID 23401860
- Guo D et al. (1995) Vascular endothelial cell growth factor promotes tyrosine phosphorylation of mediators of signal transduction that contain SH2 domains. Association with endothelial cell proliferation. J Biol Chem. PMID 7896817
- Colladel R et al. (2016) MULTIMERIN2 binds VEGF-A primarily via the carbohydrate chains exerting an angiostatic function and impairing tumor growth. Oncotarget. PMID 26655500
- Koch S et al. . PMID 21711246
- Liao HL et al. . PMID 10865940
- Takahashi T et al. (1999) VEGF activates protein kinase C-dependent, but Ras-independent Raf-MEK-MAP kinase pathway for DNA synthesis in primary endothelial cells. Oncogene. PMID 10327068
- . PMID 28271280
- Brugarolas J et al. (2004) Regulation of mTOR function in response to hypoxia by REDD1 and the TSC1/TSC2 tumor suppressor complex. Genes Dev. PMID 15545625
- . PMID 12714333
- Liu D et al. (2008) The zinc-finger transcription factor, early growth response 3, mediates VEGF-induced angiogenesis. Oncogene. PMID 18059339
- . PMID 28851877
- Bernatchez PN et al. (2001) Regulation of VEGF-induced endothelial cell PAF synthesis: role of p42/44 MAPK, p38 MAPK and PI3K pathways. Br J Pharmacol. PMID 11704645
- Stahmann N et al. (2010) Activation of AMP-activated protein kinase by vascular endothelial growth factor mediates endothelial angiogenesis independently of nitric-oxide synthase. J Biol Chem. PMID 20129920
- Ziche M et al. (1997) Nitric oxide synthase lies downstream from vascular endothelial growth factor-induced but not basic fibroblast growth factor-induced angiogenesis. J Clin Invest. PMID 9169492
- Lee M et al. (2011) Direct sensing of endothelial oxidants by vascular endothelial growth factor receptor-2 and c-Src. PLoS One. PMID 22145046
- Lampugnani MG et al. (2006) Vascular endothelial cadherin controls VEGFR-2 internalization and signaling from intracellular compartments. J Cell Biol. PMID 16893970
- Sjöqvist M et al. (2014) PKCζ regulates Notch receptor routing and activity in a Notch signaling-dependent manner. Cell Res. PMID 24662486
- Bhattacharya R et al. (2008) Src homology 2 (SH2) domain containing protein tyrosine phosphatase-1 (SHP-1) dephosphorylates VEGF Receptor-2 and attenuates endothelial DNA synthesis, but not migration*. J Mol Signal. PMID 18377662
- Labrecque L et al. . PMID 12529448
- Liu D et al. (2003) Vascular endothelial growth factor-regulated gene expression in endothelial cells: KDR-mediated induction of Egr3 and the related nuclear receptors Nur77, Nurr1, and Nor1. Arterioscler Thromb Vasc Biol. PMID 14525795
- Harhaj NS et al. (2006) VEGF activation of protein kinase C stimulates occludin phosphorylation and contributes to endothelial permeability. Invest Ophthalmol Vis Sci. PMID 17065532
- Haddad P et al. (2011) Nox2-derived reactive oxygen species contribute to hypercholesterolemia-induced inhibition of neovascularization: effects on endothelial progenitor cells and mature endothelial cells. Atherosclerosis. PMID 21524749
- Qi JH et al. (2001) VEGF-induced activation of phosphoinositide 3-kinase is dependent on focal adhesion kinase. Exp Cell Res. PMID 11161716
- Eriksson A et al. (2003) Small GTP-binding protein Rac is an essential mediator of vascular endothelial growth factor-induced endothelial fenestrations and vascular permeability. Circulation. PMID 12654612
- Ito N et al. (1998) Identification of vascular endothelial growth factor receptor-1 tyrosine phosphorylation sites and binding of SH2 domain-containing molecules. J Biol Chem. PMID 9722576
- Bartoli M et al. . PMID 10961983
- Feng Z et al. (2005) The coordinate regulation of the p53 and mTOR pathways in cells. Proc Natl Acad Sci U S A. PMID 15928081
- Kawamura H et al. (2008) Vascular endothelial growth factor (VEGF)-A165b is a weak in vitro agonist for VEGF receptor-2 due to lack of coreceptor binding and deficient regulation of kinase activity. Cancer Res. PMID 18559514
- Pang X et al. (2010) Methyl 2-cyano-3,11-dioxo-18-olean-1,12-dien-30-oate (CDODA-Me), a derivative of glycyrrhetinic acid, functions as a potent angiogenesis inhibitor. J Pharmacol Exp Ther. PMID 20631299
- Wang S et al. (2008) Control of endothelial cell proliferation and migration by VEGF signaling to histone deacetylase 7. Proc Natl Acad Sci U S A. PMID 18509061
- . PMID 28289053
- Wang Y et al. (2010) Ephrin-B2 controls VEGF-induced angiogenesis and lymphangiogenesis. Nature. PMID 20445537
- Jho D et al. (2005) Angiopoietin-1 opposes VEGF-induced increase in endothelial permeability by inhibiting TRPC1-dependent Ca2 influx. Circ Res. PMID 15920022
- Dougher M et al. (1999) Autophosphorylation of KDR in the kinase domain is required for maximal VEGF-stimulated kinase activity and receptor internalization. Oncogene. PMID 10102632
- Ha CH et al. . PMID 18332134
- Karali E et al. (2014) VEGF Signals through ATF6 and PERK to promote endothelial cell survival and angiogenesis in the absence of ER stress. Mol Cell. PMID 24746698
- Ikuta T et al. (2000) Extracellular matrix tenascin-X in combination with vascular endothelial growth factor B enhances endothelial cell proliferation. Genes Cells. PMID 11122379
- Uhrin P et al. (2013) uPAR: a modulator of VEGF-induced angiogenesis. Cell Adh Migr. PMID 23076213
- . PMID 29545238
- Sahni A et al. (2000) Vascular endothelial growth factor binds to fibrinogen and fibrin and stimulates endothelial cell proliferation. Blood. PMID 11090059
- Webler AC et al. (2008) Epoxyeicosatrienoic acids are part of the VEGF-activated signaling cascade leading to angiogenesis. Am J Physiol Cell Physiol. PMID 18787075
- Wilhelm SM et al. (2004) BAY 43-9006 exhibits broad spectrum oral antitumor activity and targets the RAF/MEK/ERK pathway and receptor tyrosine kinases involved in tumor progression and angiogenesis. Cancer Res. PMID 15466206
- Zhuang G et al. (2013) Phosphoproteomic analysis implicates the mTORC2-FoxO1 axis in VEGF signaling and feedback activation of receptor tyrosine kinases. Sci Signal. PMID 23592840
- . PMID 14514674
- Dragoni S et al. (2011) Vascular endothelial growth factor stimulates endothelial colony forming cells proliferation and tubulogenesis by inducing oscillations in intracellular Ca2+ concentration. Stem Cells. PMID 21905169
- Soga N et al. (2001) Rho family GTPases regulate VEGF-stimulated endothelial cell motility. Exp Cell Res. PMID 11525641
- Maiti D et al. . PMID 18450586
- Kashige N et al. . PMID 10688886
- Carmona G et al. (2009) Role of the small GTPase Rap1 for integrin activity regulation in endothelial cells and angiogenesis. Blood. PMID 18805968
- Prager GW et al. (2004) Vascular endothelial growth factor (VEGF) induces rapid prourokinase (pro-uPA) activation on the surface of endothelial cells. Blood. PMID 14525763
- Abid MR et al. (2004) Vascular endothelial growth factor-mediated induction of manganese superoxide dismutase occurs through redox-dependent regulation of forkhead and IkappaB/NF-kappaB. J Biol Chem. PMID 15308628
- Arcondéguy T et al. (2013) VEGF-A mRNA processing, stability and translation: a paradigm for intricate regulation of gene expression at the post-transcriptional level. Nucleic Acids Res. PMID 23851566
- . PMID 11513746
- Dance M et al. (2006) The adaptor protein Gab1 couples the stimulation of vascular endothelial growth factor receptor-2 to the activation of phosphoinositide 3-kinase. J Biol Chem. PMID 16787925
- Zhao ZS et al. . PMID 15548136
- Wang F et al. (2011) RACK1 regulates VEGF/Flt1-mediated cell migration via activation of a PI3K/Akt pathway. J Biol Chem. PMID 21212275
- Cunningham SA et al. (1995) Interaction of the Flt-1 tyrosine kinase receptor with the p85 subunit of phosphatidylinositol 3-kinase. Mapping of a novel site involved in binding. J Biol Chem. PMID 7657594
- Pin AL et al. (2012) Annexin-1-mediated endothelial cell migration and angiogenesis are regulated by vascular endothelial growth factor (VEGF)-induced inhibition of miR-196a expression. J Biol Chem. PMID 22773844
- Sun Z et al. (2012) VEGFR2 induces c-Src signaling and vascular permeability in vivo via the adaptor protein TSAd. J Exp Med. PMID 22689825
- Kobayashi M et al. . PMID 16456544
- Meadows KN et al. (2001) Vascular endothelial growth factor induction of the angiogenic phenotype requires Ras activation. J Biol Chem. PMID 11682481
- Lamalice L et al. (2004) Phosphorylation of tyrosine 1214 on VEGFR2 is required for VEGF-induced activation of Cdc42 upstream of SAPK2/p38. Oncogene. PMID 14724572
- Hayashi H et al. (2009) FHL-2 suppresses VEGF-induced phosphatidylinositol 3-kinase/Akt activation via interaction with sphingosine kinase-1. Arterioscler Thromb Vasc Biol. PMID 19325137
- Salikhova A et al. (2008) Vascular endothelial growth factor and semaphorin induce neuropilin-1 endocytosis via separate pathways. Circ Res. PMID 18723443
- . PMID 28946938
- Inoki I et al. (2002) Connective tissue growth factor binds vascular endothelial growth factor (VEGF) and inhibits VEGF-induced angiogenesis. FASEB J. PMID 11744618
- Tahir SA et al. (2009) Caveolin-1 regulates VEGF-stimulated angiogenic activities in prostate cancer and endothelial cells. Cancer Biol Ther. PMID 19923922
- Hesser BA et al. (2004) Down syndrome critical region protein 1 (DSCR1), a novel VEGF target gene that regulates expression of inflammatory markers on activated endothelial cells. Blood. PMID 15016650
- Fujio Y et al. (1999) Akt mediates cytoprotection of endothelial cells by vascular endothelial growth factor in an anchorage-dependent manner. J Biol Chem. PMID 10347193
- . PMID 28278510
- Shaw RJ et al. . PMID 15261145
- Leszczynska K et al. (2011) The role of RhoJ in endothelial cell biology and angiogenesis. Biochem Soc Trans. PMID 22103495
- Wythe JD et al. (2013) ETS factors regulate Vegf-dependent arterial specification. Dev Cell. PMID 23830865
- . PMID 29880492
- Holmes K et al. . PMID 17658244
- Minami T et al. (2004) Vascular endothelial growth factor- and thrombin-induced termination factor, Down syndrome critical region-1, attenuates endothelial cell proliferation and angiogenesis. J Biol Chem. PMID 15448146
- Caliceti C et al. . PMID 24689035
- Reihill JA et al. (2007) AMP-activated protein kinase mediates VEGF-stimulated endothelial NO production. Biochem Biophys Res Commun. PMID 17276402
- Abdelsaid MA et al. (2013) Thioredoxin-interacting protein expression is required for VEGF-mediated angiogenic signal in endothelial cells. Antioxid Redox Signal. PMID 23718729
- Kim SF et al. . PMID 16373578
- Chidiac R et al. (2016) Comparative Phosphoproteomics Analysis of VEGF and Angiopoietin-1 Signaling Reveals ZO-1 as a Critical Regulator of Endothelial Cell Proliferation. Mol Cell Proteomics. PMID 26846344
- Gliki G et al. (2001) Vascular endothelial growth factor-induced prostacyclin production is mediated by a protein kinase C (PKC)-dependent activation of extracellular signal-regulated protein kinases 1 and 2 involving PKC-delta and by mobilization of intracellular Ca2+. Biochem J. PMID 11171046
- Sun H et al. (2006) Rho and ROCK signaling in VEGF-induced microvascular endothelial hyperpermeability. Microcirculation. PMID 16627366
- Chen XL et al. (2012) VEGF-induced vascular permeability is mediated by FAK. Dev Cell. PMID 22264731
- Suehiro J et al. (2014) Genome-wide approaches reveal functional vascular endothelial growth factor (VEGF)-inducible nuclear factor ofactivated T cells (NFAT) c1 binding to angiogenesis-related genes in the endothelium. J Biol Chem. PMID 25157100
- Lanahan AA et al. (2010) VEGF receptor 2 endocytic trafficking regulates arterial morphogenesis. Dev Cell. PMID 20434959
- Chabot C et al. (2009) New role for the protein tyrosine phosphatase DEP-1 in Akt activation and endothelial cell survival. Mol Cell Biol. PMID 18936167
- Dodd KM et al. (2015) mTORC1 drives HIF-1α and VEGF-A signalling via multiple mechanisms involving 4E-BP1, S6K1 and STAT3. Oncogene. PMID 24931163
- . PMID 28478454
- Bhattacharya R et al. (2009) Distinct role of PLCbeta3 in VEGF-mediated directional migration and vascular sprouting. J Cell Sci. PMID 19295129
- Nimlamool W et al. (2015) Connexin43 phosphorylation by PKC and MAPK signals VEGF-mediated gap junction internalization. Mol Biol Cell. PMID 26063728
- Evans IM et al. (2008) Vascular endothelial growth factor induces heat shock protein (HSP) 27 serine 82 phosphorylation and endothelial tubulogenesis via protein kinase D and independent of p38 kinase. Cell Signal. PMID 18440775
- Issbrücker K et al. (2003) p38 MAP kinase--a molecular switch between VEGF-induced angiogenesis and vascular hyperpermeability. FASEB J. PMID 12490545
- Rao A et al. . PMID 9143705
- Chen SH et al. (2008) Activated STAT3 is a mediator and biomarker of VEGF endothelial activation. Cancer Biol Ther. PMID 18981713
- Narasimhan P et al. . PMID 19228841
- Julien LA et al. (2010) mTORC1-activated S6K1 phosphorylates Rictor on threonine 1135 and regulates mTORC2 signaling. Mol Cell Biol. PMID 19995915
- Tran J et al. (1999) Marked induction of the IAP family antiapoptotic proteins survivin and XIAP by VEGF in vascular endothelial cells. Biochem Biophys Res Commun. PMID 10544009
- Lal BK et al. (2001) VEGF increases permeability of the endothelial cell monolayer by activation of PKB/akt, endothelial nitric-oxide synthase, and MAP kinase pathways. Microvasc Res. PMID 11678628
- Oller J et al. (2015) C/EBPβ and Nuclear Factor of Activated T Cells Differentially Regulate Adamts-1 Induction by Stimuli Associated with Vascular Remodeling. Mol Cell Biol. PMID 26217013
- Sawano A et al. (1997) The phosphorylated 1169-tyrosine containing region of flt-1 kinase (VEGFR-1) is a major binding site for PLCgamma. Biochem Biophys Res Commun. PMID 9299537
- Abdelsaid MA et al. (2012) S-glutathionylation of LMW-PTP regulates VEGF-mediated FAK activation and endothelial cell migration. J Cell Sci. PMID 22854047
- Mariappan MM et al. (2005) Phospholipase Cgamma-Erk Axis in vascular endothelial growth factor-induced eukaryotic initiation factor 4E phosphorylation and protein synthesis in renal epithelial cells. J Biol Chem. PMID 15919658
- Wang S et al. (2015) Regulation of endothelial cell proliferation and vascular assembly through distinct mTORC2 signaling pathways. Mol Cell Biol. PMID 25582201
- Singh AJ et al. (2007) A critical role for the E3-ligase activity of c-Cbl in VEGFR-2-mediated PLCgamma1 activation and angiogenesis. Proc Natl Acad Sci U S A. PMID 17372230
- Zeng H et al. (2002) KDR stimulates endothelial cell migration through heterotrimeric G protein Gq/11-mediated activation of a small GTPase RhoA. J Biol Chem. PMID 12244099
- Gerber HP et al. (1998) Vascular endothelial growth factor regulates endothelial cell survival through the phosphatidylinositol 3'-kinase/Akt signal transduction pathway. Requirement for Flk-1/KDR activation. J Biol Chem. PMID 9804796
- . PMID 21245381
- Mayo LD et al. (2001) Vascular endothelial cell growth factor activates CRE-binding protein by signaling through the KDR receptor tyrosine kinase. J Biol Chem. PMID 11335727
- Avraham HK et al. (2003) Vascular endothelial growth factor regulates focal adhesion assembly in human brain microvascular endothelial cells through activation of the focal adhesion kinase and related adhesion focal tyrosine kinase. J Biol Chem. PMID 12844492
- van Nieuw Amerongen GP et al. (2003) Involvement of RhoA/Rho kinase signaling in VEGF-induced endothelial cell migration and angiogenesis in vitro. Arterioscler Thromb Vasc Biol. PMID 12588761
- . PMID 28418925
- Wheeler-Jones C et al. (1997) Vascular endothelial growth factor stimulates prostacyclin production and activation of cytosolic phospholipase A2 in endothelial cells via p42/p44 mitogen-activated protein kinase. FEBS Lett. PMID 9450544
- Andrikopoulos P et al. (2011) Ca2+ influx through reverse mode Na+/Ca2+ exchange is critical for vascular endothelial growth factor-mediated extracellular signal-regulated kinase (ERK) 1/2 activation and angiogenic functions of human endothelial cells. J Biol Chem. PMID 21873429
- Giorgetti-Peraldi S et al. (2001) The adapter protein, Grb10, is a positive regulator of vascular endothelial growth factor signaling. Oncogene. PMID 11494124
- Wu RF et al. (2003) Vascular endothelial growth factor causes translocation of p47phox to membrane ruffles through WAVE1. J Biol Chem. PMID 12855698
- Fan Y et al. (2012) Stimulus-dependent phosphorylation of profilin-1 in angiogenesis. Nat Cell Biol. PMID 23000962
- . PMID 28535874
- Primo L et al. (2007) Essential role of PDK1 in regulating endothelial cell migration. J Cell Biol. PMID 17371830
- Prager GW et al. (2004) Vascular endothelial growth factor receptor-2-induced initial endothelial cell migration depends on the presence of the urokinase receptor. Circ Res. PMID 15131009
- . PMID 27695625
- Suehiro J et al. (2010) Vascular endothelial growth factor activation of endothelial cells is mediated by early growth response-3. Blood. PMID 19965691
- Laramée M et al. (2007) The scaffolding adapter Gab1 mediates vascular endothelial growth factor signaling and is required for endothelial cell migration and capillary formation. J Biol Chem. PMID 17178724
- Zheng J et al. (1999) Activation of the mitogen-activated protein kinase cascade is necessary but not sufficient for basic fibroblast growth factor- and epidermal growth factor-stimulated expression of endothelial nitric oxide synthase in ovine fetoplacental artery endothelial cells. Endocrinology. PMID 10067868
- Thuringer D (2004) The vascular endothelial growth factor-induced disruption of gap junctions is relayed by an autocrine communication via ATP release in coronary capillary endothelium. Ann N Y Acad Sci. PMID 15659776
- Yamaoka-Tojo M et al. (2004) IQGAP1, a novel vascular endothelial growth factor receptor binding protein, is involved in reactive oxygen species--dependent endothelial migration and proliferation. Circ Res. PMID 15217908
- Moon DO et al. . PMID 18952368
- Koh W et al. . PMID 19435802
- Youn JY et al. (2009) An ezrin/calpain/PI3K/AMPK/eNOSs1179 signaling cascade mediating VEGF-dependent endothelial nitric oxide production. Circ Res. PMID 19038867